A KEGG organism pathway
Organism: Qipengyuania profunda (Prokaryotes > Bacteria > Alphaproteobacteria > Qipengyuania)
Genes are placed on KEGG's reference pathway by orthology. The organism may not use every step.
Only part of this genome's gene assignments is listed here.

## Reactions
L-Tyrosine => L-Tyrosyl-tRNA(Tyr). ATP + L-Tyrosine + tRNA(Tyr) <=> AMP + Diphosphate + L-Tyrosyl-tRNA(Tyr) (R02918, EC 6.1.1.1). Catalysed by tyrosyl-tRNA synthetase: tyrS (SD421_10990).
L-Alanine => L-Alanyl-tRNA. ATP + L-Alanine + tRNA(Ala) <=> AMP + Diphosphate + L-Alanyl-tRNA (R03038, EC 6.1.1.7). Catalysed by alanyl-tRNA synthetase: alaS (SD421_09250).
L-Arginine => L-Arginyl-tRNA(Arg). ATP + L-Arginine + tRNA(Arg) <=> AMP + Diphosphate + L-Arginyl-tRNA(Arg) (R03646, EC 6.1.1.19). Catalysed by arginyl-tRNA synthetase: argS (SD421_14135).
L-Asparaginyl-tRNA(Asn) => L-Aspartyl-tRNA(Asn). L-Asparaginyl-tRNA(Asn) + L-Glutamate + Orthophosphate + ADP <=> L-Aspartyl-tRNA(Asn) + L-Glutamine + ATP + H2O (R04212, EC 6.3.5.6). Catalysed by aspartyl-tRNA(Asn)/glutamyl-tRNA(Gln) amidotransferase subunit A: gatA (SD421_14295); aspartyl-tRNA(Asn)/glutamyl-tRNA(Gln) amidotransferase subunit B: gatB (SD421_14290); aspartyl-tRNA(Asn)/glutamyl-tRNA(Gln) amidotransferase subunit C: gatC (SD421_14300).
L-Cysteine => L-Cysteinyl-tRNA(Cys). ATP + L-Cysteine + tRNA(Cys) <=> AMP + Diphosphate + L-Cysteinyl-tRNA(Cys) (R03650, EC 6.1.1.16). Catalysed by cysteinyl-tRNA synthetase: cysS (SD421_08120).
Glutaminyl-tRNA => L-Glutamyl-tRNA(Gln). Glutaminyl-tRNA + L-Glutamate + Orthophosphate + ADP <=> L-Glutamyl-tRNA(Gln) + L-Glutamine + ATP + H2O (R03905, EC 6.3.5.7). Catalysed by aspartyl-tRNA(Asn)/glutamyl-tRNA(Gln) amidotransferase subunit A: gatA; aspartyl-tRNA(Asn)/glutamyl-tRNA(Gln) amidotransferase subunit B: gatB; aspartyl-tRNA(Asn)/glutamyl-tRNA(Gln) amidotransferase subunit C: gatC.
L-Histidine => L-Histidyl-tRNA(His). ATP + L-Histidine + tRNA(His) <=> AMP + Diphosphate + L-Histidyl-tRNA(His) (R03655, EC 6.1.1.21). Catalysed by histidyl-tRNA synthetase: hisS (SD421_04135).
L-Isoleucine => L-Isoleucyl-tRNA(Ile). ATP + L-Isoleucine + tRNA(Ile) <=> AMP + Diphosphate + L-Isoleucyl-tRNA(Ile) (R03656, EC 6.1.1.5). Catalysed by isoleucyl-tRNA synthetase: ileS (SD421_02130).
L-Leucine => L-Leucyl-tRNA. ATP + L-Leucine + tRNA(Leu) <=> AMP + Diphosphate + L-Leucyl-tRNA (R03657, EC 6.1.1.4). Catalysed by leucyl-tRNA synthetase: leuS (SD421_03390).
L-Lysine => L-Lysyl-tRNA. ATP + L-Lysine + tRNA(Lys) <=> AMP + Diphosphate + L-Lysyl-tRNA (R03658, EC 6.1.1.6). Catalysed by lysyl-tRNA synthetase, class I: SD421_12820.
L-Methionine => L-Methionyl-tRNA. ATP + L-Methionine + tRNA(Met) <=> AMP + Diphosphate + L-Methionyl-tRNA (R03659, EC 6.1.1.10). Catalysed by methionyl-tRNA synthetase: metG (SD421_10710).
L-Methionyl-tRNA + 10-Formyltetrahydrofolate <=> Tetrahydrofolate + N-Formylmethionyl-tRNA (R03940, EC 2.1.2.9). Catalysed by methionyl-tRNA formyltransferase: fmt (SD421_13725).
L-Phenylalanine => L-Phenylalanyl-tRNA(Phe). ATP + L-Phenylalanine + tRNA(Phe) <=> AMP + Diphosphate + L-Phenylalanyl-tRNA(Phe) (R03660, EC 6.1.1.20). Catalysed by phenylalanyl-tRNA synthetase alpha chain: pheS (SD421_01885); phenylalanyl-tRNA synthetase beta chain: pheT (SD421_01880).
L-Proline => L-Prolyl-tRNA(Pro). ATP + L-Proline + tRNA(Pro) <=> AMP + Diphosphate + L-Prolyl-tRNA(Pro) (R03661, EC 6.1.1.15). Catalysed by prolyl-tRNA synthetase: proS (SD421_10790).
L-Serine => L-Seryl-tRNA(Ser). ATP + L-Serine + tRNA(Ser) <=> AMP + Diphosphate + L-Seryl-tRNA(Ser) (R03662, EC 6.1.1.11). Catalysed by seryl-tRNA synthetase: serS (SD421_14725).
L-Threonine => L-Threonyl-tRNA(Thr). ATP + L-Threonine + tRNA(Thr) <=> AMP + Diphosphate + L-Threonyl-tRNA(Thr) (R03663, EC 6.1.1.3). Catalysed by threonyl-tRNA synthetase: thrS (SD421_03290).
L-Tryptophan => L-Tryptophanyl-tRNA(Trp). ATP + L-Tryptophan + tRNA(Trp) <=> AMP + Diphosphate + L-Tryptophanyl-tRNA(Trp) (R03664, EC 6.1.1.2). Catalysed by tryptophanyl-tRNA synthetase: trpS (SD421_15985).
L-Aspartate => L-Aspartyl-tRNA(Asp). tRNA(Asp) + L-Aspartate + ATP <=> L-Aspartyl-tRNA(Asp) + Diphosphate + AMP (R05577, EC 6.1.1.12). Catalysed by aspartyl-tRNA synthetase: aspS (SD421_12290).
L-Glutamate => L-Glutamyl-tRNA(Glu). tRNA(Glu) + L-Glutamate + ATP <=> L-Glutamyl-tRNA(Glu) + Diphosphate + AMP (R05578, EC 6.1.1.17). Catalysed by glutamyl-tRNA synthetase: gltX (SD421_04300), gltX (SD421_10460).
L-Serine => L-Seryl-tRNA(Sec). ATP + L-Serine + tRNA(Sec) <=> AMP + Diphosphate + L-Seryl-tRNA(Sec) (R08218, EC 6.1.1.11). Catalysed by seryl-tRNA synthetase: serS.

Name of this pathway: Aminoacyl-tRNA biosynthesis - Qipengyuania profunda
KEGG pathway qpr00970
Class: Genetic Information Processing > Translation
